Selenocompound metabolism - Methylomonas denitrificans
KEGG pathway mdn00450
Organism: Methylomonas denitrificans (Prokaryotes > Bacteria > other Gammaproteobacteria > Methylomonas)
Genes are placed on KEGG's reference pathway by orthology. The organism may not use every step.
Class: Metabolism > Metabolism of other amino acids

Reactions
L-Selenocysteine => L-Alanine + Hydrogen selenide. L-Selenocysteine + Reduced acceptor <=> Hydrogen selenide + L-Alanine + Acceptor (R03599, EC 4.4.1.16). Catalysed by cysteine desulfurase / selenocysteine lyase: JT25_017465, JT25_022755.
Selenate => Adenylyl selenate. ATP + Selenate <=> Diphosphate + Adenylyl selenate (R04929, EC 2.7.7.4). Catalysed by sulfate adenylyltransferase subunit 1: JT25_013750; sulfate adenylyltransferase subunit 2: JT25_013765.
Selenohomocysteine => L-Selenomethionine. Selenohomocysteine + 5-Methyltetrahydropteroyltri-L-glutamate <=> L-Selenomethionine + Tetrahydropteroyltri-L-glutamate (R09365, EC 2.1.1.13). Catalysed by 5-methyltetrahydrofolate--homocysteine methyltransferase: JT25_010155.
L-Selenomethionine => Selenomethionyl-tRNA(Met). ATP + L-Selenomethionine + tRNA(Met) <=> AMP + Diphosphate + Selenomethionyl-tRNA(Met) (R04773, EC 6.1.1.10). Catalysed by methionyl-tRNA synthetase: metG (JT25_007500).
Selenite => Hydrogen selenide. Hydrogen selenide + 3 NADP+ + 3 H2O <=> Selenite + 3 NADPH + 5 H+ (R03596, EC 1.8.1.9). Catalysed by thioredoxin reductase (NADPH): JT25_002320.
Methylselenic acid => Methaneselenol. 2 NADPH + 2 H+ + Methylselenic acid <=> 2 NADP+ + 2 H2O + Methaneselenol (R09372, EC 1.8.1.9). Catalysed by thioredoxin reductase (NADPH): JT25_002320.
